Pathway: Oocyte meiosis - Strigops habroptila (Kakapo)
KEGG pathway shab04114
Organism: Strigops habroptila (Kakapo) (Eukaryotes > Animals > Birds > Psittaciformes)
Projected from a reference pathway through KEGG orthologs, so not all of it need apply to this organism.
Class: Cellular Processes > Cell growth and death

[Interactions and regulation (reference wiring, genes placed by orthology)]
  INS activates IGF1R.
  IGF1 activates IGF1R.
  Progesterone is linked to PGR, AR and AURKA (relation type not given).
  AURKA activates CPEB3 group (CPEB3, CPEB2, CPEB1, CPEB4) by phosphorylation.
  PLK1 activates CPEB3 group by phosphorylation.
  MOS activates MAP2K1 by phosphorylation.
  MAP2K1 activates MAPK1 by phosphorylation.
  MAPK1 activates RPS6KA3 group (RPS6KA3, RPS6KA6, RPS6KA2, RPS6KA1) by phosphorylation.
  RPS6KA3 group activates BUB1 by phosphorylation.
  BUB1 activates MAD2L1/MAD1L1/MAD2L2.
  BUB1 acts indirectly on SGO1.
  MAD2L1/MAD1L1/MAD2L2 inhibits ANAPC1 group (ANAPC1, ANAPC2, CDC27, ANAPC4, ANAPC5, CDC16, ANAPC7, CDC23, ANAPC10, ANAPC11, CDC26, ANAPC13, ANAPC15, ANAPC16) by phosphorylation.
  SGO1 binds the complex of PPP2R5C group (PPP2R5C, PPP2R5E, PPP2R5D, PPP2R5A) + PPP2CB/PPP2CA/115603204 [PPP2R1].
  CALM1 group (CALM1, CALML4, CALM2, 115605423 [CALM]) activates PPP3CB group (PPP3CB, PPP3CA, PPP3CC, PPP3R1) and CAMK2D group (CAMK2D, CAMK2G, CAMK2A, CAMK2B).
  PPP3CB group activates the complex of ANAPC1 group + CDC20 by dephosphorylation.
  The complex of ANAPC1 group + CDC20 inhibits PTTG1 and CCNB1 by ubiquitination.
  PTTG1 inhibits ESPL1.
  CAMK2D group inhibits FBXO43 by phosphorylation.
  FBXO43 inhibits CDC20.
  The complex of RBX1/CUL1/SKP1 + BTRC/FBXW11 inhibits FBXO5.
  FBXO5 inhibits CDC20.
  The complex of RBX1/CUL1/SKP1 + BTRC/FBXW11 inhibits FBXO43.
  The complex of CCNE2/CCNE1/115619126 [CCNE] + CDK2 inhibits ANAPC1 group by phosphorylation.
  PPP2CB/PPP2CA/115603204 [PPP2R1] activates FBXO43 by dephosphorylation.
  PLK1 inhibits FBXO43 by phosphorylation.
  The complex of RBX1/CUL1/SKP1 + BTRC/FBXW11 inhibits FBXO43.
  The complex of ANAPC1 group + CDC20 inhibits CCNB2 by ubiquitination.
  The complex of CDK1 + CCNB2 activates SLK and CPEB3 group by phosphorylation.
  SLK activates PLK1 by phosphorylation.
  The complex of ANAPC1 group + CDC20 inhibits CCNB2 and PTTG1 by ubiquitination.
  The complex of CCNB1 + CDK1 inhibits FBXO43 by phosphorylation.

[Genes]
  CDK1 (115608806): cyclin-dependent kinase 1 [K02087; EC 2.7.11.22, 2.7.11.23]
  BUB1 (115609808): mitotic checkpoint serine/threonine-protein kinase BUB1 [K02178; EC 2.7.11.1]
  115605423: calmodulin, striated muscle [K02183]
  CALM1 (115607428): calmodulin-1 [K02183]
  CALML4 (115612722): calmodulin-like protein 4 isoform X1 [K02183]
  CALM2 (115613433): LOW QUALITY PROTEIN: calmodulin-2 [K02183]
  CDK2 (115618715): cyclin-dependent kinase 2 isoform X1 [K02206; EC 2.7.11.22]
  ESPL1 (115618608): separin [K02365; EC 3.4.22.49]
  MAD2L1 (115604802): mitotic spindle assembly checkpoint protein MAD2A [K02537]
  CPEB3 (115607944): cytoplasmic polyadenylation element-binding protein [K02602]
  CPEB2 (115610362): cytoplasmic polyadenylation element-binding protein [K02602]
  CPEB1 (115612559): cytoplasmic polyadenylation element-binding protein [K02602]
  CPEB4 (115615796): cytoplasmic polyadenylation element-binding protein [K02602]
  SKP1 (115615908): S-phase kinase-associated protein 1 [K03094]
  CUL1 (115617747): cullin 1 [K03347]
  ANAPC1 (115609813): LOW QUALITY PROTEIN: anaphase-promoting complex subunit 1 [K03348]
  ANAPC2 (115617205): anaphase-promoting complex subunit 2 [K03349]
  CDC27 (115617911): cell division cycle protein 27 homolog isoform X1 [K03350]
  ANAPC4 (115610707): anaphase-promoting complex subunit 4 isoform X1 [K03351]
  ANAPC5 (115614306): anaphase-promoting complex subunit 5 isoform X1 [K03352]
  CDC16 (115602565): cell division cycle protein 16 homolog isoform X1 [K03353]
  ANAPC7 (115614595): anaphase-promoting complex subunit 7 [K03354]
  CDC23 (115615528): cell division cycle protein 23 homolog [K03355]
  ANAPC10 (115610944): anaphase-promoting complex subunit 10 isoform X1 [K03357]
  ANAPC11 (115616593): anaphase-promoting complex subunit 11 [K03358]
  CDC26 (115617030): anaphase-promoting complex subunit CDC26 [K03359]
  BTRC (115609121): F-box/WD repeat-containing protein 1A isoform X1 [K03362]
  FBXW11 (115615472): F-box/WD repeat-containing protein 11 isoform X1 [K03362]
  CDC20 (115611440): cell division cycle protein 20 homolog [K03363]
  115603204: serine/threonine-protein phosphatase 2A 65 kDa regulatory subunit A alpha isoform-like [K03456]
  RBX1 (115605825): E3 ubiquitin-protein ligase RBX1 [K03868; EC 2.3.2.32]
  115603010: cAMP-dependent protein kinase catalytic subunit alpha-like isoform X1 [K04345; EC 2.7.11.11]
  PRKACB (115612311): cAMP-dependent protein kinase catalytic subunit beta isoform X1 [K04345; EC 2.7.11.11]
  PPP3CB (115608817): serine/threonine-protein phosphatase 2B catalytic subunit [K04348; EC 3.1.3.16]
  PPP3CA (115610288): serine/threonine-protein phosphatase 2B catalytic subunit [K04348; EC 3.1.3.16]
  PPP3CC (115618548): serine/threonine-protein phosphatase 2B catalytic subunit [K04348; EC 3.1.3.16]
  MOS (115606857): proto-oncogene serine\/threonine-protein kinase mos [K04367; EC 2.7.11.1]
  MAP2K1 (115612648): dual specificity mitogen-activated protein kinase kinase 1 [K04368; EC 2.7.12.2]
  MAPK1 (115614282): mitogen-activated protein kinase 1 [K04371; EC 2.7.11.24]
  RPS6KA3 (115603795): ribosomal protein S6 kinase alpha-3 isoform X1 [K04373; EC 2.7.11.1]
  RPS6KA6 (115612640): ribosomal protein S6 kinase alpha-6 isoform X1 [K04373; EC 2.7.11.1]
  RPS6KA2 (115613572): ribosomal protein S6 kinase alpha-2 isoform X1 [K04373; EC 2.7.11.1]
  RPS6KA1 (115616202): ribosomal protein S6 kinase alpha-1 isoform X1 [K04373; EC 2.7.11.1]
  PPP2CB (115605253): serine/threonine-protein phosphatase 2A catalytic subunit beta isoform [K04382; EC 3.1.3.16]
  PPP2CA (115615906): serine/threonine-protein phosphatase 2A catalytic subunit alpha isoform [K04382; EC 3.1.3.16]
  MAPK13 (115602374): mitogen-activated protein kinase 13 isoform X1 [K04441; EC 2.7.11.24]
  MAPK14 (115602375): mitogen-activated protein kinase 14 isoform X1 [K04441; EC 2.7.11.24]
  MAPK12 (115604848): mitogen-activated protein kinase 12 isoform X1 [K04441; EC 2.7.11.24]
  MAPK11 (115604850): mitogen-activated protein kinase 11 isoform X1 [K04441; EC 2.7.11.24]
  CAMK2D (115605492): calcium/calmodulin-dependent protein kinase type II subunit delta isoform X1 [K04515; EC 2.7.11.17]
  CAMK2G (115609132): calcium/calmodulin-dependent protein kinase type II subunit gamma isoform X1 [K04515; EC 2.7.11.17]
  CAMK2A (115615443): calcium/calmodulin-dependent protein kinase type II subunit alpha isoform X1 [K04515; EC 2.7.11.17]
  CAMK2B (115618510): calcium/calmodulin-dependent protein kinase type II subunit beta isoform X1 [K04515; EC 2.7.11.17]
  INS (115607484): insulin [K04526]
  ITPR1 (115614357): inositol 1,4,5-trisphosphate receptor type 1 isoform X1 [K04958]
  ITPR2 (115604669): inositol 1,4,5-trisphosphate receptor type 2 isoform X1 [K04959]
  ITPR3 (115602289): inositol 1,4,5-trisphosphate receptor type 3 [K04960]
  IGF1R (115612454): insulin-like growth factor 1 receptor isoform X1 [K05087; EC 2.7.10.1]
  IGF1 (115605695): insulin-like growth factor 1 [K05459]
  PLCZ1 (115605170): phosphatidylinositol phospholipase C, zeta [K05861; EC 3.1.4.11]
  CCNB1 (115619504): G2/mitotic-specific cyclin-B1 isoform X1 [K05868]
  PPP3R1 (115610087): serine/threonine-protein phosphatase 2B regulatory subunit [K06268]
  PPP1CA (115607027): serine/threonine-protein phosphatase PP1-alpha catalytic subunit [K06269; EC 3.1.3.16]
  PPP1CB (115613414): serine/threonine-protein phosphatase PP1-beta catalytic subunit [K06269; EC 3.1.3.16]
  PPP1CC (115614242): serine/threonine-protein phosphatase PP1-gamma catalytic subunit isoform X1 [K06269; EC 3.1.3.16]
  CCNE2 (115608049): G1/S-specific cyclin-E2 isoform X1 [K06626]
  115619126: G1/S-specific cyclin-E1-like [K06626]
  CCNE1 (115619534): G1/S-specific cyclin-E1 isoform X1 [K06626]
  YWHAE (115601969): 14-3-3 protein epsilon isoform X1 [K06630]
  PLK1 (115606788): serine/threonine-protein kinase PLK1 [K06631; EC 2.7.11.21]
  PTTG1 (115615626): securin isoform X1 [K06635]
  SMC1A (115603470): structural maintenance of chromosomes protein 1A [K06636]
  SMC1B (115605139): structural maintenance of chromosomes protein 1B isoform X1 [K06636]
  SMC3 (115608326): structural maintenance of chromosomes protein 3 [K06669]
  MAD1L1 (115607545): mitotic spindle assembly checkpoint protein MAD1 isoform X1 [K06679]
  ADCY1 (115612821): adenylate cyclase type 1 [K08041; EC 4.6.1.1]
  ADCY2 (115614173): adenylate cyclase type 2 isoform X1 [K08042; EC 4.6.1.1]
  ADCY3 (115610050): adenylate cyclase type 3 isoform X1 [K08043; EC 4.6.1.1]
  ADCY5 (115608320): adenylate cyclase type 5 isoform X1 [K08045; EC 4.6.1.1]
  ADCY6 (115618663): adenylate cyclase type 6 [K08046; EC 4.6.1.1]
  ADCY7 (115601291): adenylate cyclase type 7 isoform X1 [K08047; EC 4.6.1.1]
  ADCY8 (115616417): LOW QUALITY PROTEIN: adenylate cyclase type 8 [K08048; EC 4.6.1.1]
  ADCY9 (115607555): adenylate cyclase type 9 isoform X1 [K08049; EC 4.6.1.1]
  PGR (115603647): progesterone receptor isoform X1 [K08556]
  AR (115613116): androgen receptor [K08557]
  SPDYC (115603502): speedy [K08694]
  SPDYA (115613542): speedy [K08694]
  SLK (115608369): STE20-like serine\/threonine-protein kinase isoform X1 [K08836; EC 2.7.11.1]
  FBXO5 (115613676): F-box only protein 5 [K10292]
  FBXO43 (115614310): F-box only protein 43 [K10318]
  AURKA (115615259): aurora kinase A isoform X1 [K11481; EC 2.7.11.1]
  SGO1 (115606260): shugoshin 1 [K11580]
  PPP2R5C (115606003): serine/threonine-protein phosphatase 2A 56 kDa regulatory subunit gamma isoform isoform X1 [K11584]
  PPP2R5E (115606254): serine/threonine-protein phosphatase 2A 56 kDa regulatory subunit epsilon isoform isoform X1 [K11584]
  PPP2R5D (115613602): serine/threonine-protein phosphatase 2A 56 kDa regulatory subunit delta isoform isoform X1 [K11584]
  PPP2R5A (115613919): serine/threonine-protein phosphatase 2A 56 kDa regulatory subunit alpha isoform isoform X1 [K11584]
  ANAPC13 (115611353): anaphase-promoting complex subunit 13 [K12456]
  STAG3 (115607840): cohesin subunit SA-3 [K13055]
  MAD2L2 (115617319): mitotic spindle assembly checkpoint protein MAD2B [K13728]
  YWHAZ (115601785): 14-3-3 protein zeta/delta [K16197]
  YWHAQ (115609400): 14-3-3 protein theta [K16197]
  YWHAB (115615042): 14-3-3 protein beta/alpha [K16197]
  YWHAG (115601837): 14-3-3 protein gamma [K16198]
  YWHAH (115614741): 14-3-3 protein eta [K16198]
  CCNB2 (115612864): G2/mitotic-specific cyclin-B2 [K21770]
  ANAPC15 (115603635): anaphase-promoting complex subunit 15 [K25228]
  ANAPC16 (115608607): anaphase-promoting complex subunit 16 isoform X1 [K25229]
